Organism: Humulus lupulus var. lupulus

Inferred computationally, by protein orthology, from the curated rice pathway; names of forms and residue numbers follow that pathway's proteins.

Steps:

Step 1: L-glutamine+2-oxaloglutarate+ 2 reduced ferredoxins->2 L-glutamate+2 oxidized ferredoxins
Inputs: 2 a reduced ferredoxin + L-Gln + 2OG
Outputs: 2 L-Glu + 2 an oxidized ferredoxin
Takes place in: plastid stroma
Catalyst: HUMLU_pri_005453F.g12.t1, glutamate synthase (ferredoxin) activity (EC 1.4.7.1)
Where:
  L-Gln = L-glutamine zwitterion
  2OG = 2-oxoglutarate(2-)
  L-Glu = L-glutamate(1-)
Follows, from another pathway: Formation of L-Gln from L-Glu in cytosol

Genes (1): HUMLU_pri_005453F.g12.t1

These steps make up the pathway: Glutamate biosynthesis V
Plant Reactome R-HLP-1119420; GO: L-glutamate biosynthetic process (GO:0097054)

Part of: Amino acid biosynthesis